Organism: Actinidia chinensis
Source: MapMan bin assignment (PLAZA 5.0)

Genes assigned to this bin (1):
- Actinidia31281

MapMan bin: Protein homeostasis > ubiquitin-proteasome system > ubiquitin-fold protein conjugation > Cullin-based ubiquitylation complexes > CUL3-BTB E3 ubiquitin ligase complexes > BTB/POZ substrate adaptor activities > substate adaptor (FBL)
Identifier: 19.2.2.8.2.2.3
Parent bin: Protein homeostasis > ubiquitin-proteasome system > ubiquitin-fold protein conjugation > Cullin-based ubiquitylation complexes > CUL3-BTB E3 ubiquitin ligase complexes > BTB/POZ substrate adaptor activities
